(R)-pantothenate biosynthesis in Sandarakinorhabdus fusca

Class: Cofactor biosynthesis. Proteins placed by automatic annotation (unreviewed entries).

Sub-pathway: (R)-pantoate from 3-methyl-2-oxobutanoate
Step 1 of 2: 3-methyl-2-oxobutanoate hydroxymethyltransferase (EC 2.1.2.11). Genes: panB (F3168_10050, A0A7C9KNB0)
  (6R)-5,10-methylene-5,6,7,8-tetrahydrofolate + 3-methyl-2-oxobutanoate + H2O = 2-dehydropantoate + (6S)-5,6,7,8-tetrahydrofolate [RHEA:11824]

Sub-pathway: (R)-pantothenate from (R)-pantoate and beta-alanine
Step 1 of 1: pantoate--beta-alanine ligase (AMP-forming) (EC 6.3.2.1). Genes: panC (F3168_14320, A0A7C9LHQ9)
  (R)-pantoate + beta-alanine + ATP = (R)-pantothenate + AMP + diphosphate + H(+) [RHEA:10912]
